D-ribose degradation in Paenirhodobacter ferrireducens

Class: Carbohydrate metabolism. Proteins placed by automatic annotation (unreviewed entries).

Sub-pathway: D-ribose 5-phosphate from beta-D-ribopyranose
Step 2 of 2: ribokinase (EC 2.7.1.15). Genes: rbsK (EOW65_11955, A0A443LDW0)
  D-ribose + ATP = D-ribose 5-phosphate + ADP + H(+) [RHEA:13697]
